7,8-dihydroneopterin triphosphate biosynthesis in Pseudoduganella rivuli

Class: Cofactor biosynthesis. Proteins placed by automatic annotation (unreviewed entries).

Sub-pathway: 7,8-dihydroneopterin triphosphate from GTP
Step 1 of 1: GTP cyclohydrolase I (EC 3.5.4.16). Genes: folE (GJ700_29275, A0A7X2LX44)
  GTP + H2O = 7,8-dihydroneopterin 3'-triphosphate + formate + H(+) [RHEA:17473]
